Pathway: Bacterial secretion system - Staphylococcus warneri
KEGG pathway swa03070
Organism: Staphylococcus warneri (Prokaryotes > Bacteria > Bacilli > Staphylococcus)
Derived from the reference map by orthology, which does not show that the pathway is active here.
Class: Environmental Information Processing > Membrane transport

[Genes]
- A284_05560: bifunctional preprotein translocase subunit SecD/SecF [K12257]
- secE (A284_10670): preprotein translocase subunit SecE [K03073]
- secG (A284_09410): preprotein translocase subunit SecG [K03075]
- secY (A284_00695): preprotein translocase subunit SecY [K03076]
- secY (A284_03415): preprotein translocase subunit SecY [K03076]
- A284_05555: preprotein translocase subunit YajC [K03210]
- A284_02275: hypothetical protein [K03217]
- A284_04015: hypothetical protein [K03217]
- A284_00675: preprotein translocase subunit SecA [K03070; EC 7.4.2.8]
- A284_09545: preprotein translocase subunit SecA [K03070; EC 7.4.2.8]
- A284_07440: signal recognition particle-docking protein FtsY [K03110]
- A284_07430: signal recognition particle protein [K03106; EC 3.6.5.4]
- A284_02650: Sec-independent protein translocase protein [K03116]
- A284_02645: putative Sec-independent protein translocase protein [K03118]
